L-homocysteine biosynthesis in Megasphaera hutchinsoni

Class: Amino-acid biosynthesis. Proteins placed by automatic annotation (unreviewed entries).

Sub-pathway: L-homocysteine from S-adenosyl-L-homocysteine
Step 1 of 1: adenosylhomocysteinase (EC 3.13.2.1). Genes: HMPREF3182_01120 (A0A134CEQ7)
  S-adenosyl-L-homocysteine + H2O = L-homocysteine + adenosine [RHEA:21708]
